Organism: Marinobacterium stanieri. Proteins placed by automatic annotation (unreviewed entries).

Member: glycine hydroxymethyltransferase (EC 2.1.2.1). Genes: glyA (SAMN05421647_11040, A0A1N6W8W6)
  (6R)-5,10-methylene-5,6,7,8-tetrahydrofolate + glycine + H2O = (6S)-5,6,7,8-tetrahydrofolate + L-serine [RHEA:15481]
Member: methylenetetrahydrofolate dehydrogenase (NADP(+)) (EC 1.5.1.5); methenyltetrahydrofolate cyclohydrolase (EC 3.5.4.9). Genes: folD (SAMN05421647_10216, A0A1N6PT58)
  (6R)-5,10-methylene-5,6,7,8-tetrahydrofolate + NADP(+) = (6R)-5,10-methenyltetrahydrofolate + NADPH [RHEA:22812]
  (6R)-5,10-methenyltetrahydrofolate + H2O = (6R)-10-formyltetrahydrofolate + H(+) [RHEA:23700]
Member: methenyltetrahydrofolate cyclohydrolase (EC 3.5.4.9); methylenetetrahydrofolate dehydrogenase (NADP(+)) (EC 1.5.1.5). Genes: folD (SAMN05421647_105246, A0A1N6TC26)
  (6R)-5,10-methenyltetrahydrofolate + H2O = (6R)-10-formyltetrahydrofolate + H(+) [RHEA:23700]
  (6R)-5,10-methylene-5,6,7,8-tetrahydrofolate + NADP(+) = (6R)-5,10-methenyltetrahydrofolate + NADPH [RHEA:22812]

Pathway: tetrahydrofolate interconversion (one-carbon metabolism) in Marinobacterium stanieri.
